Organism: Eucalyptus grandis
Source: MapMan bin assignment (PLAZA 5.0)

Ribonucleoprotein (1):
LOC104425068

Ribonucleoprotein (2):
LOC104417355, LOC104426217

Ribonucleoprotein (1):
LOC104446877

Ribonucleoprotein (1):
LOC104442027

MapMan bin: RNA processing > organelle machinery > plastidial mRNA stabilisation
Identifier: 16.11.2
Parent bin: RNA processing > organelle machinery
Child terms with annotated genes: RNA processing > organelle machinery > plastidial mRNA stabilisation > ribonucleoprotein (CP29) (1); RNA processing > organelle machinery > plastidial mRNA stabilisation > ribonucleoprotein (CP31) (2); RNA processing > organelle machinery > plastidial mRNA stabilisation > ribonucleoprotein (CP33a) (1); RNA processing > organelle machinery > plastidial mRNA stabilisation > ribonucleoprotein (CP33b) (1)
